Organism: Rubellimicrobium thermophilum DSM 16684. Proteins placed by automatic annotation (unreviewed entries).

Member: D-alanine--D-alanine ligase (EC 6.3.2.4). Genes: ddl (ruthe_00818, S9R5H5)
  2 D-alanine + ATP = D-alanyl-D-alanine + ADP + phosphate + H(+) [RHEA:11224]
Member: UDP-N-acetylmuramate dehydrogenase (EC 1.3.1.98). Genes: murB (ruthe_00817, S9R0L0)
  UDP-N-acetyl-alpha-D-muramate + NADP(+) = UDP-N-acetyl-3-O-(1-carboxyvinyl)-alpha-D-glucosamine + NADPH + H(+) [RHEA:12248]
Member: glutamate racemase (EC 5.1.1.3). Genes: murI (ruthe_01118, S9SIV9)
  L-glutamate = D-glutamate [RHEA:12813]
Member: UDP-N-acetylmuramoyl-L-alanine--D-glutamate ligase (EC 6.3.2.9). Genes: murD (ruthe_01373, S9R3S2)
  UDP-N-acetyl-alpha-D-muramoyl-L-alanine + D-glutamate + ATP = UDP-N-acetyl-alpha-D-muramoyl-L-alanyl-D-glutamate + ADP + phosphate + H(+) [RHEA:16429]
Member: UDP-N-acetylglucosamine 1-carboxyvinyltransferase (EC 2.5.1.7). Genes: murA (ruthe_01077, S9S7V7)
  phosphoenolpyruvate + UDP-N-acetyl-alpha-D-glucosamine = UDP-N-acetyl-3-O-(1-carboxyvinyl)-alpha-D-glucosamine + phosphate [RHEA:18681]
Member: UDP-N-acetylmuramate--L-alanine ligase (EC 6.3.2.8). Genes: murC (ruthe_00814, S9R5A5)
  UDP-N-acetyl-alpha-D-muramate + L-alanine + ATP = UDP-N-acetyl-alpha-D-muramoyl-L-alanine + ADP + phosphate + H(+) [RHEA:23372]
Member: peptidoglycan glycosyltransferase (EC 2.4.99.28). Genes: ruthe_01893 (S9QU27), ruthe_01700 (S9QWK1), mrdB (ruthe_01519, S9QZB0)
  [GlcNAc-(1->4)-Mur2Ac(oyl-L-Ala-gamma-D-Glu-L-Lys-D-Ala-D-Ala)](n)-di-trans,octa-cis-undecaprenyl diphosphate + beta-D-GlcNAc-(1->4)-Mur2Ac(oyl-L-Ala-gamma-D-Glu-L-Lys-D-Ala-D-Ala)-di-trans,octa-cis-undecaprenyl diphosphate = [GlcNAc-(1->4)-Mur2Ac(oyl-L-Ala-gamma-D-Glu-L-Lys-D-Ala-D-Ala)](n+1)-di-trans,octa-cis-undecaprenyl diphosphate + di-trans,octa-cis-undecaprenyl diphosphate + H(+) [RHEA:23708]
Member: undecaprenyldiphospho-muramoylpentapeptide beta-N-acetylglucosaminyltransferase (EC 2.4.1.227). Genes: murG (ruthe_00813, S9R5H0)
  di-trans,octa-cis-undecaprenyl diphospho-N-acetyl-alpha-D-muramoyl-L-alanyl-D-glutamyl-meso-2,6-diaminopimeloyl-D-alanyl-D-alanine + UDP-N-acetyl-alpha-D-glucosamine = di-trans,octa-cis-undecaprenyl diphospho-[N-acetyl-alpha-D-glucosaminyl-(1->4)]-N-acetyl-alpha-D-muramoyl-L-alanyl-D-glutamyl-meso-2,6-diaminopimeloyl-D-alanyl-D-alanine + UDP + H(+) [RHEA:31227]
Other members. Genes: ruthe_00995 (S9QXU8), ruthe_02261 (S9QXW8), murJ (ruthe_02088, S9QYL3), ruthe_00389 (S9R1J0), ruthe_00787 (S9R591), ruthe_00077 (S9R7J1), ruthe_02493 (S9S226), ruthe_02259 (S9S2M1), ruthe_01974 (S9S363), ruthe_00382 (S9SBL4), ruthe_01973 (S9SEE6), ruthe_01983 (S9SEF3)

Pathway: peptidoglycan biosynthesis (cell wall biogenesis) in Rubellimicrobium thermophilum DSM 16684.
